Organism: Niveomyces insectorum RCEF 264. Proteins placed by automatic annotation (unreviewed entries).

Other members. Genes: SPI_08186 (A0A167NFE2)

Pathway: 7,8-dihydroneopterin triphosphate biosynthesis (cofactor biosynthesis) in Niveomyces insectorum RCEF 264.
